# Pinene, camphor and geraniol degradation - Photorhabdus laumondii subsp. laumondii TTO1
KEGG pathway plu00907
Organism: Photorhabdus laumondii subsp. laumondii TTO1 (Prokaryotes > Bacteria > Enterobacteria > Photorhabdus)
Genes are placed on KEGG's reference pathway by orthology. The organism may not use every step.
Class: Metabolism > Metabolism of terpenoids and polyketides

## Reactions
  7-Methyl-3-oxo-6-octenoyl-CoA => 5-Methylhex-4-enoyl-CoA. 7-Methyl-3-oxo-6-octenoyl-CoA + CoA <=> 5-Methylhex-4-enoyl-CoA + Acetyl-CoA (R08091, EC 2.3.1.16). Catalysed by acetyl-CoA acyltransferase: unnamed protein product (plu3201), fadA (plu4403).
  (2E)-5-Methylhexa-2,4-dienoyl-CoA => 3-Hydroxy-5-methylhex-4-enoyl-CoA. (2E)-5-Methylhexa-2,4-dienoyl-CoA + H2O <=> 3-Hydroxy-5-methylhex-4-enoyl-CoA (R08093, EC 4.2.1.17). Catalysed by 3-hydroxyacyl-CoA dehydrogenase / enoyl-CoA hydratase / 3-hydroxybutyryl-CoA epimerase: unnamed protein product (plu3200); 3-hydroxyacyl-CoA dehydrogenase / enoyl-CoA hydratase / 3-hydroxybutyryl-CoA epimerase / enoyl-CoA isomerase: fadB (plu4402).
  3-Hydroxy-5-methylhex-4-enoyl-CoA => 5-Methyl-3-oxo-4-hexenoyl-CoA. 3-Hydroxy-5-methylhex-4-enoyl-CoA + NAD+ <=> 5-Methyl-3-oxo-4-hexenoyl-CoA + NADH + H+ (R08094, EC 1.1.1.35). Catalysed by 3-hydroxyacyl-CoA dehydrogenase / enoyl-CoA hydratase / 3-hydroxybutyryl-CoA epimerase: unnamed protein product; 3-hydroxyacyl-CoA dehydrogenase / enoyl-CoA hydratase / 3-hydroxybutyryl-CoA epimerase / enoyl-CoA isomerase: fadB.
  5-Methyl-3-oxo-4-hexenoyl-CoA => 3-Methylcrotonyl-CoA. 5-Methyl-3-oxo-4-hexenoyl-CoA + CoA <=> 3-Methylcrotonyl-CoA + Acetyl-CoA (R08095, EC 2.3.1.16). Catalysed by acetyl-CoA acyltransferase: unnamed protein product, fadA.
  cis-2-Methyl-5-isopropylhexa-2,5-dienoyl-CoA => 3-Hydroxy-2,6-dimethyl-5-methylene-heptanoyl-CoA. cis-2-Methyl-5-isopropylhexa-2,5-dienoyl-CoA + H2O <=> 3-Hydroxy-2,6-dimethyl-5-methylene-heptanoyl-CoA (R06411, EC 4.2.1.17). Catalysed by 3-hydroxyacyl-CoA dehydrogenase / enoyl-CoA hydratase / 3-hydroxybutyryl-CoA epimerase: unnamed protein product; 3-hydroxyacyl-CoA dehydrogenase / enoyl-CoA hydratase / 3-hydroxybutyryl-CoA epimerase / enoyl-CoA isomerase: fadB.
  trans-2-Methyl-5-isopropylhexa-2,5-dienoyl-CoA => 3-Hydroxy-2,6-dimethyl-5-methylene-heptanoyl-CoA. trans-2-Methyl-5-isopropylhexa-2,5-dienoyl-CoA + H2O <=> 3-Hydroxy-2,6-dimethyl-5-methylene-heptanoyl-CoA (R06412, EC 4.2.1.17). Catalysed by 3-hydroxyacyl-CoA dehydrogenase / enoyl-CoA hydratase / 3-hydroxybutyryl-CoA epimerase: unnamed protein product; 3-hydroxyacyl-CoA dehydrogenase / enoyl-CoA hydratase / 3-hydroxybutyryl-CoA epimerase / enoyl-CoA isomerase: fadB.
